Target: Nppb
Organism: Mus musculus (translated from human by orthology)
Identifier: P40753
Protein name: Natriuretic peptides B

Regulation collected from pathway and interaction resources:
- Npr1 (Atrial natriuretic peptide receptor 1) acts on Nppb [BioGRID, CellCall, HINT, HPRD, PhosphoPoint; PMID 15709752, 1309330, 1660465, 7901875]
- Signalling regulators without a cited paper, each activates Nppb: Atf2 [Wang]
- Gata4 (Transcription factor GATA-4) induces transcription of Nppb [ExTRI, NTNU.Curated, TRRUST, DoRothEA confidence D; PMID 11279028, 11862325, 15464586]
- Hif1a (Hypoxia-inducible factor 1-alpha) induces transcription of Nppb [ExTRI, TFe, DoRothEA confidence A; PMID 16507742, 17822384]
- Yy1 (Transcriptional repressor protein YY1) induces transcription of Nppb [ExTRI, GEREDB, NTNU.Curated; PMID 11279028, 19139378]
- Nfkb1 (Nuclear factor NF-kappa-B p105 subunit) induces transcription of Nppb [HOCOMOCO, SIGNOR, TRRUST, DoRothEA confidence C; PMID 15837525]
- Nkx2-5 (Homeobox protein Nkx-2.5) induces transcription of Nppb [ARACNe-GTEx, ExTRI, SIGNOR, TRRUST, DoRothEA confidence D; PMID 15837525]
- Rela (Transcription factor p65) induces transcription of Nppb [SIGNOR, TRRUST, DoRothEA confidence D; PMID 15837525]
- Shox2 (Short stature homeobox protein 2) induces transcription of Nppb [TRRUST, DoRothEA confidence D; PMID 24421874]
- Tef (Thyrotroph embryonic factor) induces transcription of Nppb [SIGNOR, TRRUST, DoRothEA confidence D; PMID 15837525]
- Binding partners, no direction known: Ewsr1 [HPRD, SPIKE; PMID 16189514, 16713569]; Nfatc1 [KEGG]